One subsystem of Gut microbiome atlas model msp_1700, a genome-scale metabolic model of unclassified Erysipelatoclostridium (metagenomic species pangenome msp_1700): 3 reactions.
The model file names no subsystems; reactions are grouped by the subsystem or pathway that their identifiers have in BiGG, VMH, KEGG or MetaCyc, so a group may be only a fragment of its pathway.

reaction | equation | compartment | EC | gene rule | PMID
ATP:pyridoxal 5'-phosphotransferase | ATP + Pyridoxal → ADP + Pyridoxal phosphate | cytosol | 2.7.1.35 | - | -
O-Phospho-4-hydroxy-L-threonine:2-oxoglutarate aminotransferase | 2-Oxoglutarate + 4-(Phosphonooxy)-threonine ⇌ L-Glutamate + 2-Oxo-3-hydroxy-4-phosphobutanoate | cytosol | 2.6.1.52 | - | -
O-Phospho-4-hydroxy-L-threonine phospho-lyase (adding water) | H2O + 4-(Phosphonooxy)-threonine → Phosphate + H+ + 4-Hydroxy-L-threonine | cytosol | 4.2.3.1 | - | -

Subsystem: Vitamin B6 metabolism